Glutamine biosynthesis in Fuscovulum blasticum 285

Genome GCF_003071405.1 (Alphaproteobacteria); 6 of 6 orthologous groups present.

- GdhA, Glutamate dehydrogenase (COG0334; EC 1.4.1.2;EC 1.4.1.4): B6K69_RS15180 (WP_108644959.1, 475 aa)
  L-glutamate + NAD(+) + H2O = 2-oxoglutarate + NH4(+) + NADH + H(+); L-glutamate + NADP(+) + H2O = 2-oxoglutarate + NH4(+) + NADPH + H(+)
- GlnA, Glutamine synthetase (COG0174; EC 6.3.1.2): B6K69_RS01705 (WP_107672805.1, 469 aa), B6K69_RS05485 (WP_107673467.1, 444 aa), B6K69_RS05495 (WP_107673351.1, 451 aa), B6K69_RS07015 (WP_108643275.1, 455 aa), B6K69_RS13340 (WP_108644124.1, 465 aa)
  L-glutamate + NH4(+) + ATP = L-glutamine + ADP + phosphate + H(+)
- GltB1, Glutamate synthase domain 1 (COG0067; EC 1.4.1.13): B6K69_RS11865 (WP_108643928.1, 1512 aa)
  2 L-glutamate + NADP(+) = L-glutamine + 2-oxoglutarate + NADPH + H(+)
- GltB2, Glutamate synthase domain 2 (COG0069; EC 1.4.1.13): B6K69_RS11865 (WP_108643928.1, 1512 aa)
  2 L-glutamate + NADP(+) = L-glutamine + 2-oxoglutarate + NADPH + H(+)
- GltB3, Glutamate synthase domain 3 (COG0070; EC 1.4.1.13): B6K69_RS11865 (WP_108643928.1, 1512 aa)
  2 L-glutamate + NADP(+) = L-glutamine + 2-oxoglutarate + NADPH + H(+)
- GltD, NADPH-dependent glutamate synthase small chain (COG0493; EC 1.4.1.13): B6K69_RS00080 (WP_108642348.1, 686 aa), B6K69_RS04230 (WP_108642894.1, 439 aa), B6K69_RS11850 (WP_108643925.1, 478 aa)
  2 L-glutamate + NADP(+) = L-glutamine + 2-oxoglutarate + NADPH + H(+)
